A KEGG organism pathway
Organism: Streptomyces violascens (Prokaryotes > Bacteria > Actinomycetota > Streptomyces)
Projected from a reference pathway through KEGG orthologs, so not all of it need apply to this organism.

## Reactions
  Demethylphosphinothricin => N-Acetyldemethylphosphinothricin. Demethylphosphinothricin + Acetyl-CoA <=> N-Acetyldemethylphosphinothricin + CoA (R08871, EC 2.3.1.183). Catalysed by phosphinothricin acetyltransferase: HWN34_11415.
  L-Phosphinothricin => N-Acetylphosphinothricin. Acetyl-CoA + L-Phosphinothricin <=> CoA + N-Acetylphosphinothricin (R08938, EC 2.3.1.183). Catalysed by phosphinothricin acetyltransferase: HWN34_11415.

## Compounds on the reference map, across all species
Pyruvate; Acetate; Glycine; Formate; Phosphoenolpyruvate; Acetaldehyde; D-Ribose 5-phosphate; D-Ribose 1,5-bisphosphate; Methane; 3-Phosphonopyruvate; Phosphonoacetaldehyde; 2-Aminoethylphosphonate; L-Phosphinothricin; 2-Amino-3-phosphonopropanoate; CMP-2-aminoethylphosphonate; CMP-N-trimethyl-2-aminoethylphosphonate; Diacylglyceryl-2-aminoethylphosphonate; Diacylglyceryl-N-trimethyl-2-aminoethylphosphonate; Lipophosphonoglycan; (2-Amino-1-hydroxyethyl)phosphonate; N-Monomethyl-2-aminoethylphosphonate; N-Dimethyl-2-aminoethylphosphonate; Ceramide 2-aminoethylphosphonate; Phosphonoacetate; Ciliatocholate; 1-Carboxyvinyl carboxyphosphonate; 3-(Hydrohydroxyphosphoryl)pyruvate; 2-Hydroxyethylphosphonate; Hydroxymethylphosphonate; Phosphonoformate; Bialaphos; N-Trimethyl-2-aminoethylphosphonate; Rhizocticin B; 2-Oxo-4-phosphonobutanoate; FR 900098; Formylphosphonate; Rhizocticin A; Phosphonoformyl-CMP; 2-Phosphinomethylmalate; Deamino-alpha-keto-demethylphosphinothricin; N-Acetyldemethylphosphinothricin; N-Acetyldemethylphosphinothricin tripeptide; N-Acetylbialaphos; N-Acetylphosphinothricin; Rhizocticin C; Rhizocticin D; Demethylphosphinothricin; Methylphosphonate; alpha-D-Ribose 1-methylphosphonate 5-triphosphate; alpha-D-Ribose 1-methylphosphonate 5-phosphate; alpha-D-Ribose 1,2-cyclic phosphate 5-phosphate; D-Ribose 2,5-bisphosphate; 3-Phosphinomethylmalate; 2-Acetamidoethylphosphonate; N-Ethylacetamide; (R)-2-(Phosphonomethyl)malate; (1R)-(2-Amino-1-hydroxyethyl)phosphonate

Name of this pathway: Phosphonate and phosphinate metabolism - Streptomyces violascens
KEGG pathway svio00440
Class: Metabolism > Metabolism of other amino acids

Natural products containing carbon-phosphorous bonds, so-called C-P compounds, are derivatives of phosphonate and phosphinate with substitution of alkyl group for hydrogen of phosphorus-hydrogen bonds. C-P compounds have been found in many organisms, but only protists and bacteria, mostly Actinobacteria, have biosynthetic capacity. A common reaction in the biosynthetic pathway is C-P bond forming reaction from phosphoenolpyruvate (PEP) to phosphonopyruvate (PnPy) catalyzed by PEP phosphomutase. 2-Aminoethylphosphonate (AEP) is the most abundant C-P compound in the natural world. AEP derivatives include phosphonoprotein, phosphonoglycan, and phosphonolipid. Other known C-P compounds are bioactive substances used in medicine (antibiotics) and agriculture (herbicide) such as fosfomycin, FR-33289, rhizocticin, and bialaphos.

## Related pathways
  Glycolysis / Gluconeogenesis; Pentose phosphate pathway; Glycine, serine and threonine metabolism
